Organism: Rhodococcoides fascians. Proteins placed by automatic annotation (unreviewed entries).

Sub-pathway: FMN from riboflavin (ATP route)
Step 1 of 1: riboflavin kinase (EC 2.7.1.26); FAD synthase (EC 2.7.7.2). Genes: ribF (A3Q41_03671, A0A143QRE0)
  riboflavin + ATP = FMN + ADP + H(+) [RHEA:14357]
  FMN + ATP + H(+) = FAD + diphosphate [RHEA:17237]

Pathway: FMN biosynthesis (cofactor biosynthesis) in Rhodococcoides fascians.
